KBase model GCF_001660045.1: Synthesis and degradation of ketone bodies
Organism: Streptomyces parvulus
3 reactions and 4 genes.
The model file names no subsystems; reactions are grouped by the subsystem or pathway that their identifiers have in BiGG, VMH, KEGG or MetaCyc, so a group may be only a fragment of its pathway.

- NAD + (R)-3-Hydroxybutanoate <=> NADH + H+ + Acetoacetate in the cytosol. (R)-3-Hydroxybutanoate:NAD+ oxidoreductase (EC 1.1.1.30), encoded by Spa2297_RS03360.
- Succinyl-CoA + Acetoacetate <=> Succinate + Acetoacetyl-CoA in the cytosol. succinyl-CoA:acetoacetate CoA-transferase (EC 2.8.3.5), encoded by Spa2297_RS27890 or Spa2297_RS27895.
- HMG-CoA <=> Acetyl-CoA + Acetoacetate in the cytosol. (S)-3-hydroxy-3-methylglutaryl-CoA acetoacetate-lyase (acetyl-CoA-forming) (EC 4.1.3.4), encoded by Spa2297_RS11765.